Organism: Anopheles sinensis. Proteins placed by automatic annotation (unreviewed entries).

Sub-pathway: AMP from IMP
Step 1 of 2: adenylosuccinate synthase (EC 6.3.4.4). Genes: ASIC011148 (A0A084VZC5)
  IMP + L-aspartate + GTP = N(6)-(1,2-dicarboxyethyl)-AMP + GDP + phosphate + 2 H(+) [RHEA:15753]
Step 2 of 2: adenylosuccinate lyase (EC 4.3.2.2). Genes: ASIC011950 (A0A084W1M2)
  (2S)-2-[5-amino-1-(5-phospho-beta-D-ribosyl)imidazole-4-carboxamido]succinate = 5-amino-1-(5-phospho-beta-D-ribosyl)imidazole-4-carboxamide + fumarate [RHEA:23920]
  N(6)-(1,2-dicarboxyethyl)-AMP = fumarate + AMP [RHEA:16853]

Pathway: AMP biosynthesis via de novo pathway (purine metabolism) in Anopheles sinensis.
